Ascorbate and aldarate metabolism - Montipora capricornis (leaf plate montipora)
KEGG pathway mcaz00053
Organism: Montipora capricornis (leaf plate montipora) (Eukaryotes > Animals > other Eumetazoa > Cnidarians)
Projected from a reference pathway through KEGG orthologs, so not all of it need apply to this organism.
Only part of this genome's gene assignments is listed here.
Class: Metabolism > Carbohydrate metabolism

Ascorbate biosynthesis, animals, glucose-1P => ascorbate (module M00129, complete in this genome):
1. D-Glucose 1-phosphate => UDP-glucose. UTP + D-Glucose 1-phosphate <=> Diphosphate + UDP-glucose (R00289, EC 2.7.7.9). Catalysed by UTP--glucose-1-phosphate uridylyltransferase: 138026267.
2. UDP-glucose => UDP-glucuronate. UDP-glucose + H2O + 2 NAD+ <=> UDP-glucuronate + 2 NADH + 2 H+ (R00286, EC 1.1.1.22). Catalysed by UDPglucose 6-dehydrogenase: 138051361.
3. UDP-glucuronate <=> beta-D-Glucuronoside. UDP-glucuronate + ROH <=> UDP + beta-D-Glucuronoside (R01383, EC 2.4.1.17). Catalysed by glucuronosyltransferase: 138022839, 138025865, 138032884, 138042669, 138049433, 138049461, 138049462.
4. beta-D-Glucuronoside => D-Glucuronate. H2O + beta-D-Glucuronoside <=> D-Glucuronate + Alcohol (R01478, EC 3.2.1.31). Catalysed by beta-glucuronidase: 138046750, 138046926, 138046927.
5. D-Glucuronate <=> L-Gulonate. L-Gulonate + NADP+ <=> D-Glucuronate + NADPH + H+ (R01481, EC 1.1.1.2). Catalysed by alcohol dehydrogenase (NADP+): 138025014, 138052912.
6. L-Gulonate <=> L-Gulono-1,4-lactone. L-Gulono-1,4-lactone + H2O <=> L-Gulonate (R02933, EC 3.1.1.17). Catalysed by gluconolactonase: 138049199.
7. L-Gulono-1,4-lactone => Ascorbate. Reaction R03184 then R00647 or R10053.

Further reactions:
  myo-Inositol => D-Glucuronate. myo-Inositol + Oxygen <=> D-Glucuronate + H2O (R01184, EC 1.13.99.1). Catalysed by inositol oxygenase: 138047604.
  L-Galactose => L-Galactono-1,4-lactone. L-Galactose + NAD+ <=> L-Galactono-1,4-lactone + NADH + H+ (R07675, EC 1.1.1.122). Catalysed by D-threo-aldose 1-dehydrogenase: 138019645.
  UDP-glucuronate => D-Glucuronate. UDP-glucuronate + H2O <=> UDP + D-Glucuronate (R08615, EC 2.4.1.17). Catalysed by glucuronosyltransferase: 138022839, 138025865, 138032884, 138042669, 138049433, 138049461, 138049462.
  D-Glucuronolactone <=> D-Glucarate. D-Glucuronolactone + NAD+ + 2 H2O <=> D-Glucarate + NADH + H+ (R02957, EC 1.2.1.3). Catalysed by aldehyde dehydrogenase (NAD+): 138015348, 138021933, 138034278; aldehyde dehydrogenase family 9 member A1: 138021286; aldehyde dehydrogenase family 7 member A1: 138039258.
  2,5-Dioxopentanoate <=> 2-Oxoglutarate. 2,5-Dioxopentanoate + NADP+ + H2O <=> 2-Oxoglutarate + NADPH + H+ (R00264, EC 1.2.1.3). Catalysed by aldehyde dehydrogenase (NAD+): 138015348, 138021933, 138034278.

Modules complete in this genome:
  Ascorbate biosynthesis, animals, glucose-1P => ascorbate (M00129)
